Protoporphyrin-IX biosynthesis in Noviherbaspirillum cavernae

Class: Porphyrin-containing compound metabolism. Proteins placed by automatic annotation (unreviewed entries).

Sub-pathway: 5-aminolevulinate from L-glutamyl-tRNA(Glu)
Step 1 of 2: glutamyl-tRNA reductase (EC 1.2.1.70). Genes: hemA (D3870_15585, A0A418X475)
  (S)-4-amino-5-oxopentanoate + tRNA(Glu) + NADP(+) = L-glutamyl-tRNA(Glu) + NADPH + H(+) [RHEA:12344]
Step 2 of 2: glutamate-1-semialdehyde 2,1-aminomutase (EC 5.4.3.8). Genes: hemL (D3870_02925, A0A418WY40)
  (S)-4-amino-5-oxopentanoate = 5-aminolevulinate [RHEA:14265]

Sub-pathway: coproporphyrinogen-III from 5-aminolevulinate
Step 1 of 4: porphobilinogen synthase (EC 4.2.1.24). Genes: D3870_16020 (A0A418X4C1)
  2 5-aminolevulinate = porphobilinogen + 2 H2O + H(+) [RHEA:24064]
Step 2 of 4: hydroxymethylbilane synthase (EC 2.5.1.61). Genes: hemC (D3870_06100, A0A418WZH6)
  4 porphobilinogen + H2O = hydroxymethylbilane + 4 NH4(+) [RHEA:13185]
Step 3 of 4: uroporphyrinogen-III synthase (EC 4.2.1.75). Genes: D3870_06105 (A0A418WZN4)
  hydroxymethylbilane = uroporphyrinogen III + H2O [RHEA:18965]
Step 4 of 4: uroporphyrinogen decarboxylase (EC 4.1.1.37). Genes: hemE (D3870_17790, A0A418X5A2)
  uroporphyrinogen III + 4 H(+) = coproporphyrinogen III + 4 CO2 [RHEA:19865]

Sub-pathway: protoporphyrinogen-IX from coproporphyrinogen-III (AdoMet route)
Step 1 of 1: coproporphyrinogen dehydrogenase (EC 1.3.98.3). Genes: hemN (D3870_19365, A0A418WV98)
  coproporphyrinogen III + 2 S-adenosyl-L-methionine = protoporphyrinogen IX + 2 5'-deoxyadenosine + 2 L-methionine + 2 CO2 [RHEA:15425]

Sub-pathway: protoporphyrinogen-IX from coproporphyrinogen-III (O2 route)
Step 1 of 1: coproporphyrinogen oxidase (EC 1.3.3.3). Genes: hemF (D3870_13920, A0A418X3A4)
  coproporphyrinogen III + O2 + 2 H(+) = protoporphyrinogen IX + 2 CO2 + 2 H2O [RHEA:18257]

Sub-pathway: protoporphyrin-IX from protoporphyrinogen-IX
Step 1 of 1. Genes: D3870_03260 (A0A418WYI0)
  protoporphyrinogen IX + 3 A = protoporphyrin IX + 3 AH2 [RHEA:62000]
